A KEGG organism pathway
Organism: Lacticaseibacillus zeae (Prokaryotes > Bacteria > Bacilli > Lacticaseibacillus)
Derived from the reference map by orthology, which does not show that the pathway is active here.

[Reaction sequence 1 (genes listed for only part of it)]
Step 1: Ammonia => L-Glutamine. ATP + L-Glutamate + Ammonia <=> ADP + Orthophosphate + L-Glutamine (R00253, EC 6.3.1.2). Catalysed by glutamine synthetase: KG087_02220, glnA (KG087_07865).
Step 2: L-Glutamine => Carbamoyl phosphate. 2 ATP + L-Glutamine + HCO3- + H2O <=> 2 ADP + Orthophosphate + L-Glutamate + Carbamoyl phosphate (R00575, EC 6.3.5.5). Catalysed by carbamoyl-phosphate synthase large subunit: carB (KG087_06965); carbamoyl-phosphate synthase small subunit: KG087_06970.
Step 3: Carbamoyl phosphate => L-Citrulline. Reaction R01398. No gene is listed for this step.
Step 4: L-Citrulline => N-(L-Arginino)succinate. ATP + L-Citrulline + L-Aspartate <=> AMP + Diphosphate + N-(L-Arginino)succinate (R01954, EC 6.3.4.5). Catalysed by argininosuccinate synthase: KG087_14065.
Step 5: N-(L-Arginino)succinate => L-Arginine. N-(L-Arginino)succinate <=> Fumarate + L-Arginine (R01086, EC 4.3.2.1). Catalysed by argininosuccinate lyase: argH (KG087_14070).
Step 6: L-Arginine => CO2 + Ammonia. Reaction R13308. No gene is listed for this step.

[Further reactions]
- L-Glutamate <=> Ammonia. L-Glutamate + NADP+ + H2O <=> 2-Oxoglutarate + Ammonia + NADPH + H+ (R00248, EC 1.4.1.4). Catalysed by glutamate dehydrogenase (NADP+): gdhA (KG087_02875).
- L-Glutamine => Ammonia. L-Glutamine + H2O <=> L-Glutamate + Ammonia (R00256, EC 3.5.1.2, 6.3.5.5). Catalysed by carbamoyl-phosphate synthase large subunit: carB; carbamoyl-phosphate synthase small subunit: KG087_06970; phosphoribosylformylglycinamidine synthase subunit PurQ / glutaminase: purQ (KG087_08415).

The pathway described above: Arginine biosynthesis - Lacticaseibacillus zeae
KEGG pathway lze00220
Class: Metabolism > Amino acid metabolism
